# Protein homeostasis > ubiquitin-proteasome system > N-degron pathways > Arg/N-degron pathway > N-terminal modification > arginyl-tRNA-protein transferase (ATE)

Organism: Vaccinium macrocarpon
Source: MapMan bin assignment (PLAZA 5.0)

Genes assigned to this bin (1):
- vmacro06977

Identifier: 19.2.1.2.1.2
Parent bin: Protein homeostasis > ubiquitin-proteasome system > N-degron pathways > Arg/N-degron pathway > N-terminal modification
